N(7)-methylguanine-tRNA biosynthesis in Haplochromis burtoni

Class: tRNA modification. Proteins placed by automatic annotation (unreviewed entries).

Member: tRNA (guanine(46)-N(7))-methyltransferase (EC 2.1.1.33). Genes: METTL1 (A0A3Q2V705)
  guanosine(46) in tRNA + S-adenosyl-L-methionine = N(7)-methylguanosine(46) in tRNA + S-adenosyl-L-homocysteine [RHEA:42708]
Other members. Genes: ENSHBUG00000020935.1 (A0A3Q2W2F5)
